# Glycolysis / Gluconeogenesis - Exaiptasia diaphana (Aiptasia)
KEGG pathway epa00010
Organism: Exaiptasia diaphana (Aiptasia) (Eukaryotes > Animals > other Eumetazoa > Cnidarians)
Projected from a reference pathway through KEGG orthologs, so not all of it need apply to this organism.
Class: Metabolism > Carbohydrate metabolism

Glycolysis is the process of converting glucose into pyruvate and generating small amounts of ATP (energy) and NADH (reducing power). It is a central pathway that produces important precursor metabolites: six-carbon compounds of glucose-6P and fructose-6P and three-carbon compounds of glycerone-P, glyceraldehyde-3P, glycerate-3P, phosphoenolpyruvate, and pyruvate. Acetyl-CoA, another important precursor metabolite, is produced by oxidative decarboxylation of pyruvate. When the enzyme genes of this pathway are examined in completely sequenced genomes, the reaction steps of three-carbon compounds from glycerone-P to pyruvate form a conserved core module, which is found in almost all organisms and which sometimes contains operon structures in bacterial genomes. Gluconeogenesis is a synthesis pathway of glucose from noncarbohydrate precursors. It is essentially a reversal of glycolysis with minor variations of alternative paths.

Glycolysis (Embden-Meyerhof pathway), glucose => pyruvate (module M00001, complete in this genome):
1. alpha-D-Glucose => alpha-D-Glucose 6-phosphate. ATP + alpha-D-Glucose <=> ADP + alpha-D-Glucose 6-phosphate (R01786, EC 2.7.1.1). Catalysed by hexokinase: 110238574. Alternatively: alpha-D-Glucose + ADP <=> alpha-D-Glucose 6-phosphate + AMP (R09085, EC 2.7.1.147). Catalysed by ADP-dependent glucokinase: 110250152.
2. alpha-D-Glucose 6-phosphate <=> D-Fructose 6-phosphate (R13199, EC 5.3.1.9). Catalysed by glucose-6-phosphate isomerase: 110247885.
3. D-Fructose 6-phosphate => D-Fructose 1,6-bisphosphate. ATP + D-Fructose 6-phosphate <=> ADP + D-Fructose 1,6-bisphosphate (R00756, EC 2.7.1.11). Catalysed by 6-phosphofructokinase 1: 110234339.
4. D-Fructose 1,6-bisphosphate <=> Glycerone phosphate + D-Glyceraldehyde 3-phosphate (R01068, EC 4.1.2.13). Catalysed by fructose-bisphosphate aldolase, class I: 110233568, 110232889, 110234907.
5. Glycerone phosphate <=> D-Glyceraldehyde 3-phosphate. D-Glyceraldehyde 3-phosphate <=> Glycerone phosphate (R01015, EC 5.3.1.1). Catalysed by triosephosphate isomerase (TIM): 110252948.
6. D-Glyceraldehyde 3-phosphate <=> 3-Phospho-D-glyceroyl phosphate. D-Glyceraldehyde 3-phosphate + Orthophosphate + NAD+ <=> 3-Phospho-D-glyceroyl phosphate + NADH + H+ (R01061, EC 1.2.1.12). Catalysed by glyceraldehyde 3-phosphate dehydrogenase (phosphorylating): 110234261, 110234267.
7. 3-Phospho-D-glyceroyl phosphate <=> 3-Phospho-D-glycerate. ATP + 3-Phospho-D-glycerate <=> ADP + 3-Phospho-D-glyceroyl phosphate (R01512, EC 2.7.2.3). Catalysed by phosphoglycerate kinase: 110240597.
8. 3-Phospho-D-glycerate <=> 2-Phospho-D-glycerate. 2-Phospho-D-glycerate <=> 3-Phospho-D-glycerate (R01518, EC 5.4.2.12). Catalysed by 2,3-bisphosphoglycerate-independent phosphoglycerate mutase: 110245398.
9. 2-Phospho-D-glycerate <=> Phosphoenolpyruvate. 2-Phospho-D-glycerate <=> Phosphoenolpyruvate + H2O (R00658, EC 4.2.1.11). Catalysed by enolase 1/2/3: 110247768; enolase 4: 110251263.
10. Phosphoenolpyruvate => Pyruvate. ATP + Pyruvate <=> ADP + Phosphoenolpyruvate (R00200, EC 2.7.1.40). Catalysed by pyruvate kinase: 110240122.

Gluconeogenesis, oxaloacetate => fructose-6P (module M00003, complete in this genome):
1. Oxaloacetate => Phosphoenolpyruvate. GTP + Oxaloacetate <=> GDP + Phosphoenolpyruvate + CO2 (R00431, EC 4.1.1.32). Catalysed by phosphoenolpyruvate carboxykinase (GTP): 110236532. Alternatively: ITP + Oxaloacetate <=> IDP + Phosphoenolpyruvate + CO2 (R00726, EC 4.1.1.32). Catalysed by phosphoenolpyruvate carboxykinase (GTP): 110236532.
2. Phosphoenolpyruvate <=> 2-Phospho-D-glycerate. Reaction R00658 (110247768, 110251263), as in step 9 of module M00001.
3. 2-Phospho-D-glycerate <=> 3-Phospho-D-glycerate. Reaction R01518 (110245398), as in step 8 of module M00001.
4. 3-Phospho-D-glycerate <=> 3-Phospho-D-glyceroyl phosphate. Reaction R01512 (110240597), as in step 7 of module M00001.
5. 3-Phospho-D-glyceroyl phosphate <=> D-Glyceraldehyde 3-phosphate. Reaction R01061 (110234261, 110234267), as in step 6 of module M00001.
6. D-Glyceraldehyde 3-phosphate <=> Glycerone phosphate. Reaction R01015 (110252948), as in step 5 of module M00001.
7. Glycerone phosphate + D-Glyceraldehyde 3-phosphate <=> D-Fructose 1,6-bisphosphate. Reaction R01068 (110233568, 110232889, 110234907), as in step 4 of module M00001.
8. D-Fructose 1,6-bisphosphate => D-Fructose 6-phosphate. D-Fructose 1,6-bisphosphate + H2O <=> D-Fructose 6-phosphate + Orthophosphate (R00762, EC 3.1.3.11). Catalysed by fructose-1,6-bisphosphatase I: 110236265.

Pyruvate oxidation, pyruvate => acetyl-CoA (module M00307, complete in this genome):
1. Pyruvate + Thiamin diphosphate => 2-(alpha-Hydroxyethyl)thiamine diphosphate. Pyruvate + Thiamin diphosphate <=> 2-(alpha-Hydroxyethyl)thiamine diphosphate + CO2 (R00014, EC 1.2.4.1). Catalysed by pyruvate dehydrogenase E1 component subunit alpha: 110248983; pyruvate dehydrogenase E1 component subunit beta: 110242487.
2. 2-(alpha-Hydroxyethyl)thiamine diphosphate + Enzyme N6-(lipoyl)lysine <=> [Dihydrolipoyllysine-residue acetyltransferase] S-acetyldihydrolipoyllysine + Thiamin diphosphate (R03270, EC 1.2.4.1). Catalysed by pyruvate dehydrogenase E1 component subunit alpha: 110248983; pyruvate dehydrogenase E1 component subunit beta: 110242487.
3. [Dihydrolipoyllysine-residue acetyltransferase] S-acetyldihydrolipoyllysine <=> Acetyl-CoA + Enzyme N6-(dihydrolipoyl)lysine. Acetyl-CoA + Enzyme N6-(dihydrolipoyl)lysine <=> CoA + [Dihydrolipoyllysine-residue acetyltransferase] S-acetyldihydrolipoyllysine (R02569, EC 2.3.1.12). Catalysed by pyruvate dehydrogenase E2 component (dihydrolipoyllysine-residue acetyltransferase): 110234359.
  Alternative to steps 1-3: Pyruvate => Acetyl-CoA. Pyruvate + CoA + NAD+ <=> Acetyl-CoA + CO2 + NADH + H+ (R00209, EC 1.2.1.104). Catalysed by pyruvate dehydrogenase E1 component subunit alpha: 110248983; pyruvate dehydrogenase E1 component subunit beta: 110242487; dihydrolipoyl dehydrogenase: 110247709; pyruvate dehydrogenase E2 component (dihydrolipoyllysine-residue acetyltransferase): 110234359.
4. Enzyme N6-(dihydrolipoyl)lysine <=> Enzyme N6-(lipoyl)lysine. Enzyme N6-(dihydrolipoyl)lysine + NAD+ <=> Enzyme N6-(lipoyl)lysine + NADH + H+ (R07618, EC 1.8.1.4). Catalysed by dihydrolipoyl dehydrogenase: 110247709.

Further reactions:
  alpha-D-Glucose <=> beta-D-Glucose (R01602, EC 5.1.3.3). Catalysed by aldose 1-epimerase: 110247273.
  beta-D-Glucose => beta-D-Glucose 6-phosphate. ATP + beta-D-Glucose <=> ADP + beta-D-Glucose 6-phosphate (R01600, EC 2.7.1.1). Catalysed by hexokinase: 110238574.
  beta-D-Glucose <=> beta-D-Glucose 6-phosphate. beta-D-Glucose + ADP <=> beta-D-Glucose 6-phosphate + AMP (R09086, EC 2.7.1.147). Catalysed by ADP-dependent glucokinase: 110250152.
  alpha-D-Glucose 6-phosphate => alpha-D-Glucose. alpha-D-Glucose 6-phosphate + H2O <=> alpha-D-Glucose + Orthophosphate (R01788, EC 3.1.3.9). Catalysed by glucose-6-phosphatase: 110247276.
  alpha-D-Glucose 6-phosphate <=> beta-D-Glucose 6-phosphate (R02739, EC 5.1.3.15, 5.3.1.9). Catalysed by glucose-6-phosphate 1-epimerase: 110253454; glucose-6-phosphate isomerase: 110247885.
  alpha-D-Glucose 6-phosphate <=> beta-D-Fructose 6-phosphate (R02740, EC 5.3.1.9). Catalysed by glucose-6-phosphate isomerase: 110247885.
  2,3-Bisphospho-D-glycerate => 2-Phospho-D-glycerate. 2,3-Bisphospho-D-glycerate + H2O <=> 2-Phospho-D-glycerate + Orthophosphate (R09532, EC 3.1.3.80). Catalysed by multiple inositol-polyphosphate phosphatase / 2,3-bisphosphoglycerate 3-phosphatase: 110252103, 110252104, 110239560, 110238865.
  Acetate => Acetyl-CoA. ATP + Acetate + CoA <=> AMP + Diphosphate + Acetyl-CoA (R00235, EC 6.2.1.1). Catalysed by acetyl-CoA synthetase: 110236484, 110243873.
  Acetaldehyde <=> Acetate. Acetaldehyde + NAD+ + H2O <=> Acetate + NADH + H+ (R00710, EC 1.2.1.3). Catalysed by aldehyde dehydrogenase (NAD+): 110235562, 110243103, 110253421, 110245782, 110253627; aldehyde dehydrogenase family 9 member A1: 110231719; aldehyde dehydrogenase family 7 member A1: 110236278.
  Acetaldehyde <=> Acetate. Acetaldehyde + NADP+ + H2O <=> Acetate + NADPH + H+ (R00711, EC 1.2.1.5). Catalysed by aldehyde dehydrogenase (NAD(P)+): 110238787, 110250342, 110250343.
  (S)-Lactate <=> Pyruvate. (S)-Lactate + NAD+ <=> Pyruvate + NADH + H+ (R00703, EC 1.1.1.27). Catalysed by L-lactate dehydrogenase: 110242512.
  Ethanol <=> Acetaldehyde. Ethanol + NADP+ <=> Acetaldehyde + NADPH + H+ (R00746, EC 1.1.1.2). Catalysed by alcohol dehydrogenase (NADP+): 110255143, 110255142.
  Ethanol <=> Acetaldehyde. Ethanol + NAD+ <=> Acetaldehyde + NADH + H+ (R00754, EC 1.1.1.1). Catalysed by S-(hydroxymethyl)glutathione dehydrogenase / alcohol dehydrogenase: 110240232.
  D-Glucose 1-phosphate <=> alpha-D-Glucose 6-phosphate (R00959, EC 5.4.2.2). Catalysed by phosphoglucomutase: 110237341; phosphoglucomutase / phosphopentomutase: 110243433.

Compounds on the reference map, across all species:
Pyruvate; Acetyl-CoA; D-Glucose; Acetate; Oxaloacetate; Thiamin diphosphate; Phosphoenolpyruvate; Acetaldehyde; D-Fructose 6-phosphate; D-Glucose 1-phosphate; Glycerone phosphate; D-Glyceraldehyde 3-phosphate; (S)-Lactate; 3-Phospho-D-glycerate; beta-D-Glucose; 3-Phospho-D-glyceroyl phosphate; alpha-D-Glucose; D-Fructose 1,6-bisphosphate; Ethanol; 2-Phospho-D-glycerate; alpha-D-Glucose 6-phosphate; 2,3-Bisphospho-D-glycerate; beta-D-Glucose 6-phosphate; Salicin; 2-(alpha-Hydroxyethyl)thiamine diphosphate; Arbutin; Arbutin 6-phosphate; Salicin 6-phosphate; Enzyme N6-(lipoyl)lysine; Enzyme N6-(dihydrolipoyl)lysine; [Dihydrolipoyllysine-residue acetyltransferase] S-acetyldihydrolipoyllysine

Modules complete in this genome:
  Glycolysis, core module involving three-carbon compounds (M00002)
  Gluconeogenesis, oxaloacetate => fructose-6P (M00003)
  Glycolysis (Embden-Meyerhof pathway), glucose => pyruvate (M00001)
  Pyruvate oxidation, pyruvate => acetyl-CoA (M00307)

Related pathways:
  Citrate cycle (TCA cycle); Pentose phosphate pathway; Starch and sucrose metabolism; Pyruvate metabolism; Propanoate metabolism
